Carbohydrate-active enzymes of one genome, by CAZy family (locus or protein name [GenBank protein]).
Glycoside Hydrolases (GH) in 105 proteins; GlycosylTransferases (GT) in 80 proteins; Polysaccharide Lyases (PL) in 2 proteins; Carbohydrate Esterases (CE) in 14 proteins; Auxiliary Activitys (AA) in 3 proteins; Carbohydrate-Binding Modules (CBM) in 70 proteins

GH1 (3): KitaXyl93_03670 [BFD89007.1]; KitaXyl93_63830 [BFD95023.1]; KitaXyl93_03350 [BFD88975.1]
GH3 (3): KitaXyl93_45750 [BFD93215.1]; KitaXyl93_66160 [BFD95256.1]; KitaXyl93_03820 [BFD89022.1]
GH3+CBM6 (1): KitaXyl93_03370 [BFD88977.1]
GH4 (1): KitaXyl93_50550 [BFD93695.1]
GH5 (3): KitaXyl93_09130 [BFD89553.1]; KitaXyl93_49850 [BFD93625.1]; KitaXyl93_70270 [BFD95667.1]
GH5+CBM46 (1): KitaXyl93_03460 [BFD88986.1]
GH6 (2): KitaXyl93_03710 [BFD89011.1]; KitaXyl93_27240 [BFD91364.1]
GH9+CBM2 (1): KitaXyl93_03800 [BFD89020.1]
GH10+CBM13 (1): KitaXyl93_03870 [BFD89027.1]
GH10+CBM13+GH62 (1): KitaXyl93_34050 [BFD92045.1]
GH13 (5): KitaXyl93_60730 [BFD94713.1]; KitaXyl93_62110 [BFD94851.1]; KitaXyl93_17800 (TreY) [BFD90420.1]; KitaXyl93_46980 [BFD93338.1]; KitaXyl93_46970 (TreS) [BFD93337.1]
GH13+CBM20 (1): KitaXyl93_20070 [BFD90647.1]
GH13+CBM25+CBM20 (1): KitaXyl93_68460 [BFD95486.1]
GH13+CBM41+CBM41+CBM48+GH13 (1): KitaXyl93_20090 (PulA) [BFD90649.1]
GH15 (2): KitaXyl93_71350 [BFD95775.1]; KitaXyl93_53290 [BFD93969.1]
GH16 (2): KitaXyl93_59130 [BFD94553.1]; KitaXyl93_67210 [BFD95361.1]
GH18 (3): KitaXyl93_16700 (fragment) [BFD90310.1]; KitaXyl93_25350 [BFD91175.1]; KitaXyl93_16710 (fragment) [BFD90311.1]
GH18+CBM16 (1): KitaXyl93_57860 [BFD94426.1]
GH18+CBM5 (2): KitaXyl93_27900 [BFD91430.1]; KitaXyl93_21580 [BFD90798.1]
GH19 (1): KitaXyl93_42420 [BFD92882.1]
GH20 (1): KitaXyl93_28480 [BFD91488.1]
GH23 (1): KitaXyl93_40340 (TgdA) [BFD92674.1]
GH25 (2): KitaXyl93_06880 [BFD89328.1]; KitaXyl93_03890 [BFD89029.1]
GH26 (1): KitaXyl93_45610 [BFD93201.1]
GH27+CBM13 (1): KitaXyl93_70780 [BFD95718.1]
GH31 (2): KitaXyl93_03340 (YicI) [BFD88974.1]; KitaXyl93_03330 [BFD88973.1]
GH32+CBM38+GH32 (1): KitaXyl93_11910 [BFD89831.1]
GH35 (1): KitaXyl93_72590 [BFD95899.1]
GH36 (3): KitaXyl93_03430 [BFD88983.1]; KitaXyl93_11130 [BFD89753.1]; KitaXyl93_03320 [BFD88972.1]
GH38 (2): KitaXyl93_09070 [BFD89547.1]; KitaXyl93_09140 [BFD89554.1]
GH42 (5): KitaXyl93_03480 (fragment) [BFD88988.1]; KitaXyl93_03420 [BFD88982.1]; KitaXyl93_03470 (fragment) [BFD88987.1]; KitaXyl93_69670 [BFD95607.1]; KitaXyl93_03490 (fragment) [BFD88989.1]
GH43+CBM91 (1): KitaXyl93_03450 [BFD88985.1]
GH46 (1): KitaXyl93_14710 [BFD90111.1]
GH51+CBM2 (1): KitaXyl93_03440 [BFD88984.1]
GH54+CBM42 (1): KitaXyl93_55420 [BFD94182.1]
GH63 (1): KitaXyl93_69680 (YgjK) [BFD95608.1]
GH65 (1): KitaXyl93_39710 [BFD92611.1]
GH77 (2): KitaXyl93_50930 (Malq_1) [BFD93733.1]; KitaXyl93_68620 (Malq_2) [BFD95502.1]
GH84+CBM32+CBMnc+CBM32 (1): KitaXyl93_50620 [BFD93702.1]
GH105 (1): KitaXyl93_00290 [BFD88669.1]
GH113 (1): KitaXyl93_45640 [BFD93204.1]
GH114 (1): KitaXyl93_35700 [BFD92210.1]
GH135 (1): KitaXyl93_35690 [BFD92209.1]
GH176 (1): KitaXyl93_49200 [BFD93560.1]
GH178 (1): KitaXyl93_21200 [BFD90760.1]
GH183 (1): KitaXyl93_69240 [BFD95564.1]
GH184 (2): KitaXyl93_44750 [BFD93115.1]; KitaXyl93_54510 [BFD94091.1]
GHnc (7): KitaXyl93_65780 [BFD95218.1]; KitaXyl93_69250 [BFD95565.1]; KitaXyl93_53490 [BFD93989.1]; KitaXyl93_62430 [BFD94883.1]; KitaXyl93_66070 [BFD95247.1]; KitaXyl93_65910 [BFD95231.1]; KitaXyl93_52700 [BFD93910.1]
GHnc+CBM50 (6): KitaXyl93_11390 [BFD89779.1]; KitaXyl93_23290 (Rpfa_2) [BFD90969.1]; KitaXyl93_64360 (Rpfa_4) [BFD95076.1]; KitaXyl93_43560 [BFD92996.1]; KitaXyl93_53480 (Rpfa_3) [BFD93988.1]; KitaXyl93_01000 (Rpfa_1) [BFD88740.1]
GT1 (11): KitaXyl93_74600 (fragment) [BFD96100.1]; KitaXyl93_57990 [BFD94439.1]; KitaXyl93_56870 (fragment) [BFD94327.1]; KitaXyl93_29670 [BFD91607.1]; KitaXyl93_36360 (Irob_2) [BFD92276.1]; KitaXyl93_06850 (Irob_1) [BFD89325.1]; KitaXyl93_67420 [BFD95382.1]; KitaXyl93_71010 [BFD95741.1]; KitaXyl93_74610 (fragment) [BFD96101.1]; KitaXyl93_66850 [BFD95325.1]; KitaXyl93_63420 [BFD94982.1]
GT2 (22): KitaXyl93_27810 [BFD91421.1]; KitaXyl93_06660 [BFD89306.1]; KitaXyl93_25010 [BFD91141.1]; KitaXyl93_10900 [BFD89730.1]; KitaXyl93_58740 [BFD94514.1]; KitaXyl93_30220 [BFD91662.1]; KitaXyl93_61250 [BFD94765.1]; KitaXyl93_31220 [BFD91762.1]; KitaXyl93_67110 [BFD95351.1]; KitaXyl93_11510 [BFD89791.1]; KitaXyl93_10000 [BFD89640.1]; KitaXyl93_30210 [BFD91661.1]; KitaXyl93_27220 [BFD91362.1]; KitaXyl93_03200 [BFD88960.1]; KitaXyl93_45630 [BFD93203.1]; KitaXyl93_37100 [BFD92350.1]; KitaXyl93_31310 [BFD91771.1]; KitaXyl93_31200 [BFD91760.1]; KitaXyl93_06670 [BFD89307.1]; KitaXyl93_06600 [BFD89300.1]; KitaXyl93_29250 [BFD91565.1]; KitaXyl93_11470 [BFD89787.1]
GT4 (15): KitaXyl93_53280 [BFD93968.1]; KitaXyl93_19340 [BFD90574.1]; KitaXyl93_52620 [BFD93902.1]; KitaXyl93_45060 [BFD93146.1]; KitaXyl93_06690 [BFD89309.1]; KitaXyl93_61210 [BFD94761.1]; KitaXyl93_62790 [BFD94919.1]; KitaXyl93_56260 [BFD94266.1]; KitaXyl93_21220 [BFD90762.1]; KitaXyl93_62780 [BFD94918.1]; KitaXyl93_33450 (MshA) [BFD91985.1]; KitaXyl93_06630 [BFD89303.1]; KitaXyl93_52670 [BFD93907.1]; KitaXyl93_14240 [BFD90064.1]; KitaXyl93_35640 (PelF) [BFD92204.1]
GT8 (1): KitaXyl93_25700 [BFD91210.1]
GT9 (1): KitaXyl93_06620 [BFD89302.1]
GT20 (4): KitaXyl93_05830 (fragment) [BFD89223.1]; KitaXyl93_05860 (fragment) [BFD89226.1]; KitaXyl93_63930 (fragment) [BFD95033.1]; KitaXyl93_40900 [BFD92730.1]
GT28 (2): KitaXyl93_66990 [BFD95339.1]; KitaXyl93_18890 (MurG) [BFD90529.1]
GT35 (1): KitaXyl93_47000 [BFD93340.1]
GT39 (2): KitaXyl93_43130 [BFD92953.1]; KitaXyl93_21550 [BFD90795.1]
GT51 (7): KitaXyl93_04380 [BFD89078.1]; KitaXyl93_34960 [BFD92136.1]; KitaXyl93_27030 [BFD91343.1]; KitaXyl93_38330 [BFD92473.1]; KitaXyl93_37220 [BFD92362.1]; KitaXyl93_27850 [BFD91425.1]; KitaXyl93_02620 [BFD88902.1]
GT81 (1): KitaXyl93_40910 [BFD92731.1]
GT87 (2): KitaXyl93_43040 [BFD92944.1]; KitaXyl93_28280 [BFD91468.1]
GT119 (3): KitaXyl93_24930 (RodA) [BFD91133.1]; KitaXyl93_18900 (FtsW) [BFD90530.1]; KitaXyl93_37660 [BFD92406.1]
GTnc (7): KitaXyl93_37890 [BFD92429.1]; KitaXyl93_29130 [BFD91553.1]; KitaXyl93_60300 (fragment) [BFD94670.1]; KitaXyl93_68550 [BFD95495.1]; KitaXyl93_06710 [BFD89311.1]; KitaXyl93_68600 [BFD95500.1]; KitaXyl93_64840 [BFD95124.1]
PL31 (1): KitaXyl93_64800 [BFD95120.1]
PLnc (1): KitaXyl93_62880 [BFD94928.1]
CE1 (1): KitaXyl93_02190 [BFD88859.1]
CE1+CBM13 (1): KitaXyl93_03810 [BFD89021.1]
CE4 (4): KitaXyl93_09810 [BFD89621.1]; KitaXyl93_67940 [BFD95434.1]; KitaXyl93_17750 [BFD90415.1]; KitaXyl93_66980 [BFD95338.1]
CE4+GT2 (1): KitaXyl93_09660 [BFD89606.1]
CE7 (2): KitaXyl93_55680 (AxeA) [BFD94208.1]; KitaXyl93_03360 [BFD88976.1]
CE9 (1): KitaXyl93_40840 (NagA) [BFD92724.1]
CE14 (4): KitaXyl93_02200 (Mca_1) [BFD88860.1]; KitaXyl93_44600 (MshB) [BFD93100.1]; KitaXyl93_43830 (Mca_2) [BFD93023.1]; KitaXyl93_77860 [BFD96426.1]
AA10 (3): KitaXyl93_14830 (CbcC) [BFD90123.1]; KitaXyl93_33350 [BFD91975.1]; KitaXyl93_73470 [BFD95987.1]
CBM2+GH18 (1): KitaXyl93_61050 [BFD94745.1]
CBM2+GH5 (1): KitaXyl93_03630 [BFD89003.1]
CBM2+GH6 (1): KitaXyl93_03640 [BFD89004.1]
CBM5+GH19 (1): KitaXyl93_78470 [BFD96487.1]
CBM12 (2): KitaXyl93_15600 [BFD90200.1]; KitaXyl93_08710 [BFD89511.1]
CBM13 (11): KitaXyl93_70790 [BFD95719.1]; KitaXyl93_50630 [BFD93703.1]; KitaXyl93_72720 [BFD95912.1]; KitaXyl93_32360 [BFD91876.1]; KitaXyl93_05670 [BFD89207.1]; KitaXyl93_17680 [BFD90408.1]; KitaXyl93_38320 [BFD92472.1]; KitaXyl93_23480 [BFD90988.1]; KitaXyl93_66230 [BFD95263.1]; KitaXyl93_39620 [BFD92602.1]; KitaXyl93_09280 [BFD89568.1]
CBM13+CBM13 (1): KitaXyl93_50230 [BFD93663.1]
CBM13+GH62 (2): KitaXyl93_03880 [BFD89028.1]; KitaXyl93_03280 [BFD88968.1]
CBM13+GH74 (1): KitaXyl93_34060 [BFD92046.1]
CBM16 (2): KitaXyl93_58860 [BFD94526.1]; KitaXyl93_16690 [BFD90309.1]
CBM16+GH18 (5): KitaXyl93_78310 [BFD96471.1]; KitaXyl93_25030 [BFD91143.1]; KitaXyl93_65990 [BFD95239.1]; KitaXyl93_26870 [BFD91327.1]; KitaXyl93_44020 [BFD93042.1]
CBM32 (1): KitaXyl93_75350 [BFD96175.1]
CBM32+GH85 (1): KitaXyl93_09080 [BFD89548.1]
CBM35 (1): KitaXyl93_40830 [BFD92723.1]
CBM48+GH13 (4): KitaXyl93_17790 (Glgx_1) [BFD90419.1]; KitaXyl93_47040 (Glgx_2) [BFD93344.1]; KitaXyl93_46950 (GlgB) [BFD93335.1]; KitaXyl93_17810 (TreZ) [BFD90421.1]
CBM50 (4): KitaXyl93_59770 [BFD94617.1]; KitaXyl93_68940 [BFD95534.1]; KitaXyl93_62010 [BFD94841.1]; KitaXyl93_54730 [BFD94113.1]
CBM63 (1): KitaXyl93_03600 [BFD89000.1]
CBM108 (1): KitaXyl93_66410 [BFD95281.1]
CBMnc (2): KitaXyl93_74060 [BFD96046.1]; KitaXyl93_40130 [BFD92653.1]

Name of this entry: Kitasatospora sp. Xyl93.